# Cell wall organisation > hemicellulose > xyloglucan

Organism: Setaria italica
Source: MapMan bin assignment (PLAZA 5.0)

Cell wall organisation > hemicellulose > xyloglucan > biosynthesis (39):
- Seita.1G123400
- Seita.1G123500
- Seita.1G179300
- Seita.1G330100
- Seita.1G330200
- Seita.1G330300
- Seita.1G330400
- Seita.1G330500
- Seita.2G015400
- Seita.2G024400
- Seita.2G104700
- Seita.2G211800
- Seita.2G230700
- Seita.3G182800
- Seita.4G081100
- Seita.4G081200
- Seita.4G081300
- Seita.4G081400
- Seita.4G081500
- Seita.4G081600
- Seita.4G081700
- Seita.4G081800
- Seita.5G331000
- Seita.6G095200
- Seita.7G116600
- Seita.7G116700
- Seita.7G116900
- Seita.7G206700
- Seita.7G206800
- Seita.7G321600
- Seita.7G321700
- Seita.8G032300
- Seita.8G032400
- Seita.9G075000
- Seita.9G430600
- Seita.9G430700
- Seita.9G430800
- Seita.9G435600
- Seita.9G542400

Cell wall organisation > hemicellulose > xyloglucan > modification and degradation (14):
- Seita.2G191300
- Seita.2G191400
- Seita.2G313800
- Seita.2G371400
- Seita.4G103800
- Seita.5G088500
- Seita.5G399300
- Seita.9G260200
- Seita.9G276000
- Seita.9G276100
- Seita.9G276200
- Seita.9G337200
- Seita.9G341600
- Seita.9G573900

Identifier: 21.2.1
Parent bin: Cell wall organisation > hemicellulose
Child terms with annotated genes: Cell wall organisation > hemicellulose > xyloglucan > biosynthesis (39); Cell wall organisation > hemicellulose > xyloglucan > modification and degradation (14)
